Tetrahydrofolate interconversion in Bauldia litoralis

Class: One-carbon metabolism. Proteins placed by automatic annotation (unreviewed entries).

Member: glycine hydroxymethyltransferase (EC 2.1.2.1); D-alanine 2-hydroxymethyltransferase (EC 2.1.2.7). Genes: glyA (SAMN02982931_01119, A0A1G6B1W9)
  (6R)-5,10-methylene-5,6,7,8-tetrahydrofolate + glycine + H2O = (6S)-5,6,7,8-tetrahydrofolate + L-serine [RHEA:15481]
  (6R)-5,10-methylene-5,6,7,8-tetrahydrofolate + D-alanine + H2O = 2-methylserine + (6S)-5,6,7,8-tetrahydrofolate [RHEA:10064]
Member: methylenetetrahydrofolate reductase (NADH) (EC 1.5.1.54); methylenetetrahydrofolate reductase [NAD(P)H] (EC 1.5.1.20). Genes: SAMN02982931_02937 (A0A1G6D2M2)
  (6S)-5-methyl-5,6,7,8-tetrahydrofolate + NAD(+) = (6R)-5,10-methylene-5,6,7,8-tetrahydrofolate + NADH + H(+) [RHEA:19821]
Member: formate--tetrahydrofolate ligase (EC 6.3.4.3). Genes: fhs (SAMN02982931_00350, A0A1G6A9L7)
  (6S)-5,6,7,8-tetrahydrofolate + formate + ATP = (6R)-10-formyltetrahydrofolate + ADP + phosphate [RHEA:20221]
Member: methylenetetrahydrofolate dehydrogenase (NADP(+)) (EC 1.5.1.5); methenyltetrahydrofolate cyclohydrolase (EC 3.5.4.9). Genes: folD (SAMN02982931_01434, A0A1G6BAZ2)
  (6R)-5,10-methylene-5,6,7,8-tetrahydrofolate + NADP(+) = (6R)-5,10-methenyltetrahydrofolate + NADPH [RHEA:22812]
  (6R)-5,10-methenyltetrahydrofolate + H2O = (6R)-10-formyltetrahydrofolate + H(+) [RHEA:23700]
